# External stimuli response > light > UV-A/blue light > phototropin-mediated photoperception > phototropin signalling factor (PKS)

Organism: Musa acuminata
Source: MapMan bin assignment (PLAZA 5.0)

Genes assigned to this bin (5):
Ma06_g24540, Ma07_g11360, Ma10_g04980, Ma10_g25730, Ma10_g12980

Identifier: 26.1.2.2.3
Parent bin: External stimuli response > light > UV-A/blue light > phototropin-mediated photoperception
